Organism: Beta vulgaris subsp. vulgaris
Source: MapMan bin assignment (MapMan store resource 534)

Genes assigned to this bin (1):
- bv1_013360_dgkt

MapMan bin: Coenzyme metabolism > tetrapyrrole biosynthesis > uroporphyrinogen III formation > uroporphyrinogen III synthase
Identifier: 7.12.2.3
Parent bin: Coenzyme metabolism > tetrapyrrole biosynthesis > uroporphyrinogen III formation
